Organism: Stenotrophomonas panacihumi. Proteins placed by automatic annotation (unreviewed entries).

Sub-pathway: L-histidine from 5-phospho-alpha-D-ribose 1-diphosphate
Step 1 of 9: ATP phosphoribosyltransferase (EC 2.4.2.17). Genes: hisG (ARC20_12815, A0A0R0AF92)
  1-(5-phospho-beta-D-ribosyl)-ATP + diphosphate = 5-phospho-alpha-D-ribose 1-diphosphate + ATP [RHEA:18473]
Step 3 of 9: phosphoribosyl-AMP cyclohydrolase (EC 3.5.4.19); phosphoribosyl-ATP diphosphatase (EC 3.6.1.31). Genes: hisI (ARC20_12780, A0A0R0AJD6)
  1-(5-phospho-beta-D-ribosyl)-5'-AMP + H2O = 1-(5-phospho-beta-D-ribosyl)-5-[(5-phospho-beta-D-ribosylamino)methylideneamino]imidazole-4-carboxamide [RHEA:20049]
  1-(5-phospho-beta-D-ribosyl)-ATP + H2O = 1-(5-phospho-beta-D-ribosyl)-5'-AMP + diphosphate + H(+) [RHEA:22828]
Step 4 of 9: 1-(5-phosphoribosyl)-5-[(5-phosphoribosylamino)methylideneamino]imidazole-4-carboxamide isomerase (EC 5.3.1.16). Genes: hisA (ARC20_12790, A0A0R0A6X1)
  1-(5-phospho-beta-D-ribosyl)-5-[(5-phospho-beta-D-ribosylamino)methylideneamino]imidazole-4-carboxamide = 5-[(5-phospho-1-deoxy-D-ribulos-1-ylimino)methylamino]-1-(5-phospho-beta-D-ribosyl)imidazole-4-carboxamide [RHEA:15469]
Step 5 of 9: imidazole glycerol-phosphate synthase (EC 4.3.2.10). Genes: hisF (ARC20_12785, A0A0R0AH99)
  5-[(5-phospho-1-deoxy-D-ribulos-1-ylimino)methylamino]-1-(5-phospho-beta-D-ribosyl)imidazole-4-carboxamide + L-glutamine = D-erythro-1-(imidazol-4-yl)glycerol 3-phosphate + 5-amino-1-(5-phospho-beta-D-ribosyl)imidazole-4-carboxamide + L-glutamate + H(+) [RHEA:24793]
Step 5 of 9: imidazole glycerol-phosphate synthase (EC 4.3.2.10); glutaminase (EC 3.5.1.2). Genes: hisH (ARC20_12795, A0A0R0A6G6)
  5-[(5-phospho-1-deoxy-D-ribulos-1-ylimino)methylamino]-1-(5-phospho-beta-D-ribosyl)imidazole-4-carboxamide + L-glutamine = D-erythro-1-(imidazol-4-yl)glycerol 3-phosphate + 5-amino-1-(5-phospho-beta-D-ribosyl)imidazole-4-carboxamide + L-glutamate + H(+) [RHEA:24793]
  L-glutamine + H2O = L-glutamate + NH4(+) [RHEA:15889]
Step 6 of 9: imidazoleglycerol-phosphate dehydratase (EC 4.2.1.19); histidinol-phosphatase (EC 3.1.3.15). Genes: hisB (ARC20_12800, A0A0R0AH67)
  D-erythro-1-(imidazol-4-yl)glycerol 3-phosphate = 3-(imidazol-4-yl)-2-oxopropyl phosphate + H2O [RHEA:11040]
  L-histidinol phosphate + H2O = L-histidinol + phosphate [RHEA:14465]
Step 7 of 9: histidinol-phosphate transaminase (EC 2.6.1.9). Genes: hisC (ARC20_12805, A0A0R0AIT6)
  L-histidinol phosphate + 2-oxoglutarate = 3-(imidazol-4-yl)-2-oxopropyl phosphate + L-glutamate [RHEA:23744]
Step 9 of 9: histidinol dehydrogenase (EC 1.1.1.23). Genes: hisD (ARC20_12810, A0A0R0A7Y5)
  L-histidinol + 2 NAD(+) + H2O = L-histidine + 2 NADH + 3 H(+) [RHEA:20641]

Pathway: L-histidine biosynthesis (amino-acid biosynthesis) in Stenotrophomonas panacihumi.
